# RNA biosynthesis > transcriptional regulation > transcriptional repression > PPD-KIX repressor complex

Organism: Solanum lycopersicum
Source: MapMan bin assignment (PLAZA 5.0)

RNA biosynthesis > transcriptional regulation > transcriptional repression > PPD-KIX repressor complex > component PEAPOD (2):
LOC101265858, LOC101259854

RNA biosynthesis > transcriptional regulation > transcriptional repression > PPD-KIX repressor complex > component KIX (2):
- LOC101252800 (uncharacterized LOC101252800)
- Solyc07g008100.4

Identifier: 15.5.51.7
Parent bin: RNA biosynthesis > transcriptional regulation > transcriptional repression
Child terms with annotated genes: RNA biosynthesis > transcriptional regulation > transcriptional repression > PPD-KIX repressor complex > component PEAPOD (2); RNA biosynthesis > transcriptional regulation > transcriptional repression > PPD-KIX repressor complex > component KIX (2)
